Organism: Medicago truncatula
Source: MapMan bin assignment (PLAZA 5.0)

Genes assigned to this bin (1):
- Medtr1g100240

MapMan bin: RNA biosynthesis > RNA polymerase II-dependent transcription > RNA polymerase-II assembly and nuclear import > nuclear import factor (GPN1/QQT2)
Identifier: 15.3.1.3
Parent bin: RNA biosynthesis > RNA polymerase II-dependent transcription > RNA polymerase-II assembly and nuclear import
